Gluconeogenesis in Halorubrum coriense DSM 10284

Class: Carbohydrate biosynthesis. Proteins placed by automatic annotation (unreviewed entries).

Member: pyruvate, water dikinase (EC 2.7.9.2). Genes: C464_13750 (M0EDF7)
  pyruvate + ATP + H2O = phosphoenolpyruvate + AMP + phosphate + 2 H(+) [RHEA:11364]
Member: glucose-6-phosphate isomerase (EC 5.3.1.9). Genes: pgi (C464_04848, M0EQQ1)
  alpha-D-glucose 6-phosphate = beta-D-fructose 6-phosphate [RHEA:11816]
Member: triose-phosphate isomerase (EC 5.3.1.1). Genes: tpiA (C464_07290, M0EL61)
  D-glyceraldehyde 3-phosphate = dihydroxyacetone phosphate [RHEA:18585]
